A KEGG organism pathway
Organism: Haliscomenobacter hydrossis (Prokaryotes > Bacteria > Bacteroidota > Haliscomenobacter)
Derived from the reference map by orthology, which does not show that the pathway is active here.

## Interactions and regulation (reference wiring, genes placed by orthology)
- Key: -> activation, -| inhibition, => induced expression, =| repressed expression, --- binding, -+- dissociation, ..> indirect effect, -/- lost interaction, ... state change.
- Orthophosphate is linked to Halhy_3192 [phoR] group (Halhy_3192 [phoR], Halhy_3331 [phoR], Halhy_0096 [phoR], Halhy_0310 [phoR], Halhy_6240 [phoR]) (relation type not given)
- Halhy_3192 [phoR] group -> Halhy_0095 [phoB1]/Halhy_4537 [phoB1] (phosphorylation)
- Halhy_0095 [phoB1]/Halhy_4537 [phoB1] => Halhy_4227 [ALP]/Halhy_0457 [ALP]; Halhy_0175 [phoD]/Halhy_1184 [phoD]
- Potassium cation -> Halhy_6477 [kdpD]
- Halhy_0583 [nreC]/Halhy_3900 [nreC] => Halhy_0583 [nreC]/Halhy_3900 [nreC]
- Halhy_5250 [glnG]/Halhy_4912 [glnG] => Halhy_4849 [glnA]/Halhy_0403 [glnA]
- Oxygen is linked to Halhy_2679 [fixL] (relation type not given)

## Genes
- Halhy_3192: integral membrane sensor signal transduction histidine kinase [K07636; EC 2.7.13.3]
- Halhy_3331: integral membrane sensor signal transduction histidine kinase [K07636; EC 2.7.13.3]
- Halhy_0096: integral membrane sensor signal transduction histidine kinase [K07636; EC 2.7.13.3]
- Halhy_0310: histidine kinase [K07636; EC 2.7.13.3]
- Halhy_6240: integral membrane sensor signal transduction histidine kinase [K07636; EC 2.7.13.3]
- Halhy_0095: two component transcriptional regulator, winged helix family [K07658]
- Halhy_4537: two component transcriptional regulator, winged helix family [K07658]
- Halhy_4227: Alkaline phosphatase [K01077; EC 3.1.3.1]
- Halhy_0457: Alkaline phosphatase [K01077; EC 3.1.3.1]
- Halhy_0175: Alkaline phosphatase D-related protein [K01113; EC 3.1.3.1]
- Halhy_1184: hypothetical protein [K01113; EC 3.1.3.1]
- Halhy_4546: phosphate binding protein [K02040]
- Halhy_1366: protease Do [K04771; EC 3.4.21.107]
- Halhy_3957: HtrA2 peptidase [K04771; EC 3.4.21.107]
- Halhy_4214: peptidase S1 and S6 chymotrypsin/Hap [K04771; EC 3.4.21.107]
- Halhy_6539: PDZ/DHR/GLGF domain protein [K04771; EC 3.4.21.107]
- Halhy_6630: efflux transporter, RND family, MFP subunit [K07798]
- Halhy_3487: efflux transporter, RND family, MFP subunit [K07798]
- Halhy_6629: efflux transporter, RND family, MFP subunit [K07798]
- Halhy_6627: acriflavin resistance protein [K07787]
- Halhy_3489: acriflavin resistance protein [K07787]
- Halhy_6477: osmosensitive K+ channel signal transduction histidine kinase, sensor subunit KdpD [K07646; EC 2.7.13.3]
- Halhy_6481: Potassium-transporting ATPase A chain [K01546]
- Halhy_6480: Potassium-transporting ATPase B chain [K01547; EC 7.2.2.6]
- Halhy_6479: Potassium-transporting ATPase C chain [K01548]
- Halhy_3001: cytochrome oxidase assembly [K02259; EC 1.17.99.9]
- Halhy_0311: two component transcriptional regulator, winged helix family [K07668]
- Halhy_0001: Chromosomal replication initiator protein dnaA [K02313]
- Halhy_3604: peptidase M15D vanX D-ala-D-ala dipeptidase [K08641; EC 3.4.13.22]
- Halhy_1691: peptidase M15D vanX D-ala-D-ala dipeptidase [K08641; EC 3.4.13.22]
- Halhy_4177: TonB-dependent receptor [K19611]
- Halhy_6784: TonB-dependent receptor plug [K19611]
- Halhy_1622: response regulator receiver protein [K02490]
- Halhy_0127: putative signal transduction histidine kinase [K08082; EC 2.7.13.3]
- Halhy_5117: putative signal transduction histidine kinase [K08082; EC 2.7.13.3]
- Halhy_4245: two component transcriptional regulator, LuxR family [K07684]
- Halhy_0905: beta-lactamase [K01467; EC 3.5.2.6]
- Halhy_2607: fatty acid desaturase [K10255; EC 1.14.19.23, 1.14.19.45]
- Halhy_0583: two component transcriptional regulator, LuxR family [K07696]
- Halhy_3900: two component transcriptional regulator, LuxR family [K07696]
- Halhy_5250: putative two component, sigma54 specific, transcriptional regulator [K07712]
- Halhy_4912: putative two component, sigma54 specific, transcriptional regulator [K07712]
- Halhy_4849: Glutamate--ammonia ligase [K01915; EC 6.3.1.2]
- Halhy_0403: glutamine synthetase catalytic region [K01915; EC 6.3.1.2]
- Halhy_1615: two component, sigma54 specific, transcriptional regulator, Fis family [K07713]
- Halhy_1361: acetyl-CoA acetyltransferase [K00626; EC 2.3.1.9]
- Halhy_0418: acetyl-CoA acetyltransferase [K00626; EC 2.3.1.9]
- Halhy_2758: sodium:dicarboxylate symporter [K11103]
- Halhy_2589: RNA polymerase, sigma 54 subunit, RpoN [K03092]
- Halhy_1616: RNA polymerase, sigma 54 subunit, RpoN [K03092]
- Halhy_6476: multi-sensor signal transduction histidine kinase [K11383; EC 2.7.13.3]
- Halhy_1821: hydrogenase (NiFe) small subunit HydA [K06282; EC 1.12.99.6]
- Halhy_1822: Cytochrome-c3 hydrogenase [K06281; EC 1.12.99.6]
- Halhy_1823: Ni/Fe-hydrogenase, b-type cytochrome subunit [K03620]
- Halhy_5073: signal transduction histidine kinase with CheB and CheR activity [K13924; EC 2.1.1.80, 3.1.1.61]
- Halhy_2679: PAS/PAC sensor signal transduction histidine kinase [K14986; EC 2.7.13.3]
- Halhy_0944: transcriptional regulator, Crp/Fnr family [K10914]
- Halhy_0670: putative transcriptional regulator, Crp/Fnr family [K10914]
- Halhy_5178: transcriptional regulator, Crp/Fnr family [K10914]
- Halhy_6138: PKD domain containing protein [K08738]
- Halhy_1130: PKD domain containing protein [K08738]
- Halhy_0010: cytochrome c oxidase, cbb3-type, subunit I [K15862; EC 7.1.1.9]
- Halhy_0008: cytochrome c class I [K00406]
- Halhy_1955: cytochrome bd ubiquinol oxidase subunit I [K00425; EC 7.1.1.7]
- Halhy_1954: cytochrome d ubiquinol oxidase, subunit II [K00426; EC 7.1.1.7]
- Halhy_1268: outer membrane efflux protein [K12340]
- Halhy_2284: outer membrane efflux protein [K12340]
- Halhy_0669: outer membrane efflux protein [K12340]
- Halhy_3424: outer membrane efflux protein [K12340]
- Halhy_2071: outer membrane efflux protein [K12340]
- Halhy_3708: outer membrane efflux protein [K12340]
- Halhy_5430: polysaccharide export protein [K01991]
- Halhy_3404: Soluble ligand binding domain protein [K01991]
- Halhy_1879: protein tyrosine phosphatase [K25307; EC 3.1.3.48]
- Halhy_5431: capsular exopolysaccharide family [K16692; EC 2.7.10.3]
- Halhy_3405: UDP-N-acetylglucosamine 2-epimerase [K01791; EC 5.1.3.14]
- Halhy_4396: Pectinesterase [K01051; EC 3.1.1.11]
- Halhy_4917: Cellulose 1,4-beta-cellobiosidase [K01179; EC 3.2.1.4]
- Halhy_1188: glycoside hydrolase family 9 [K01179; EC 3.2.1.4]
- Halhy_1056: glycoside hydrolase family 9 [K01179; EC 3.2.1.4]
- Halhy_2336: RNA polymerase, sigma-24 subunit, ECF subfamily [K23514]
- Halhy_0948: RNA polymerase, sigma-24 subunit, ECF subfamily [K23514]
- Halhy_4819: RNA polymerase, sigma-24 subunit, ECF subfamily [K23514]
- Halhy_3569: RNA polymerase, sigma-24 subunit, ECF subfamily [K23514]
- Halhy_3126: RNA polymerase, sigma-24 subunit, ECF subfamily [K23514]
- Halhy_0947: anti-FecI sigma factor, FecR [K07165]
- Halhy_1560: anti-FecI sigma factor, FecR [K07165]
- Halhy_3127: anti-FecI sigma factor, FecR [K07165]
- Halhy_3570: anti-FecI sigma factor, FecR [K07165]
- Halhy_3659: anti-FecI sigma factor, FecR [K07165]
- Halhy_2337: anti-FecI sigma factor, FecR [K07165]
- Halhy_4820: anti-FecI sigma factor, FecR [K07165]
- Halhy_6794: anti-FecI sigma factor, FecR [K07165]

The pathway described above: Two-component system - Haliscomenobacter hydrossis
KEGG pathway hhy02020
Class: Environmental Information Processing > Signal transduction

Two-component signal transduction systems enable bacteria to sense, respond, and adapt to changes in their environment or in their intracellular state. Each two-component system consists of a sensor protein-histidine kinase (HK) and a response regulator (RR). In the prototypical two-component pathway, the sensor HK phosphorylates its own conserved His residue in response to a signal(s) in the environment. Subsequently, the phosphoryl group of HK is transferred onto a specific Asp residue on the RR. The activated RR can then effect changes in cellular physiology, often by regulating gene expression. Two-component pathways thus often enable cells to sense and respond to stimuli by inducing changes in transcription.
